Organism: Granulibacter bethesdensis CGDNIH1. Proteins placed by automatic annotation (unreviewed entries).

Sub-pathway: S-adenosylmethioninamine from S-adenosyl-L-methionine
Step 1 of 1: adenosylmethionine decarboxylase (EC 4.1.1.50). Genes: speH (GbCGDNIH1_1385, Q0BSB9)
  S-adenosyl-L-methionine + H(+) = S-adenosyl 3-(methylsulfanyl)propylamine + CO2 [RHEA:15981]

Pathway: S-adenosylmethioninamine biosynthesis (amine and polyamine biosynthesis) in Granulibacter bethesdensis CGDNIH1.
